Protein modification > phosphorylation > TKL protein kinase superfamily > receptor-like protein kinase (RLCK-VI)
Oryza brachyantha, MapMan bin assignment (PLAZA 5.0)

Identifier: 18.4.1.36
Parent bin: Protein modification > phosphorylation > TKL protein kinase superfamily

Genes assigned to this bin (8):
LOC102699383 LOC102701907 LOC102702293 LOC102703815 LOC102705550 LOC102715296 OB06G33320 OB12G14640
